EMBL GEMs Leptospira licerasiae serovar Varillal str VAR 010: Glycine, serine, alanine, and threonine metabolism
Organism: Leptospira licerasiae serovar Varillal str VAR 010
3 reactions and 2 genes.
The model file names no subsystems; reactions are grouped by the subsystem or pathway that their identifiers have in BiGG, VMH, KEGG or MetaCyc, so a group may be only a fragment of its pathway.

1. HSDx, EC 1.1.1.3
   L-Homoserine + NAD+ <-> L-Aspartate 4-semialdehyde + H+ + NADH  (cytosol)
   Genes: WP_008590373.1

2. L-allo-Threonine Aldolase (THRA2i), EC 4.1.2.5
   L-Allo-threonine -> Acetaldehyde + Glycine  (cytosol)
   Genes: WP_008595570.1

3. Threonine aldolase (THRAi), EC 4.1.2.5
   L-Threonine -> Acetaldehyde + Glycine  (cytosol)
   Genes: WP_008595570.1

Genes: WP_008590373.1, WP_008595570.1